A KEGG organism pathway
Organism: Ottowia sp. oral taxon 894 (Prokaryotes > Bacteria > Betaproteobacteria > Ottowia)
Genes are placed on KEGG's reference pathway by orthology. The organism may not use every step.

Reactions:
- Glycerol => sn-Glycerol 3-phosphate. ATP + Glycerol <=> ADP + sn-Glycerol 3-phosphate (R00847, EC 2.7.1.30). Catalysed by glycerol kinase: glpK (ADJ79_09830).
- Acyl phosphate + sn-Glycerol 3-phosphate => 1-Acyl-sn-glycerol 3-phosphate. Acyl phosphate + sn-Glycerol 3-phosphate <=> 1-Acyl-sn-glycerol 3-phosphate + Orthophosphate (R12241, EC 2.3.1.275). Catalysed by acyl phosphate:glycerol-3-phosphate acyltransferase: ADJ79_10505.
- 1,2-Diacyl-sn-glycerol => Phosphatidate. ATP + 1,2-Diacyl-sn-glycerol <=> ADP + Phosphatidate (R02240, EC 2.7.1.107). Catalysed by diacylglycerol kinase (ATP): ADJ79_05950.
- Acyl-[acyl-carrier protein] => Acyl phosphate. Acyl-[acyl-carrier protein] + Orthophosphate <=> Acyl phosphate + Acyl-carrier protein (R12240, EC 2.3.1.274). Catalysed by phosphate acyltransferase: ADJ79_08420.

Name of this pathway: Glycerolipid metabolism - Ottowia sp. oral taxon 894
KEGG pathway oto00561
Class: Metabolism > Lipid metabolism
